A KEGG organism pathway
Organism: Polynucleobacter paludilacus (Prokaryotes > Bacteria > Betaproteobacteria > Polynucleobacter)
Derived from the reference map by orthology, which does not show that the pathway is active here.

## Genes
  AOC06_07075: exodeoxyribonuclease V subunit gamma [K03657; EC 5.6.2.4]
  xseA (AOC06_01500): exodeoxyribonuclease VII large subunit [K03601; EC 3.1.11.6]
  xseB (AOC06_07030): exodeoxyribonuclease VII small subunit [K03602; EC 3.1.11.6]
  recJ (AOC06_02890): single-stranded-DNA-specific exonuclease RecJ [K07462; EC 3.1.-.-]
  ssb (AOC06_07890): single-stranded DNA-binding protein [K03111]
  dnaE (AOC06_02265): DNA polymerase III subunit alpha [K02337; EC 2.7.7.7]
  AOC06_00010: DNA polymerase III subunit beta [K02338; EC 2.7.7.7]
  dnaX (AOC06_03495): DNA polymerase III subunit gamma/tau [K02343; EC 2.7.7.7]
  AOC06_01220: DNA polymerase III subunit delta [K02340; EC 2.7.7.7]
  dnaQ (AOC06_05430): DNA polymerase III subunit epsilon [K02342; EC 2.7.7.7]
  AOC06_02165: GIY-YIG nuclease family protein [K02342; EC 2.7.7.7]
  AOC06_02365: DNA polymerase III subunit chi [K02339; EC 2.7.7.7]
  ligA (AOC06_02970): NAD-dependent DNA ligase LigA [K01972; EC 6.5.1.2]

Name of this pathway: Mismatch repair - Polynucleobacter paludilacus
KEGG pathway ppal03430
Class: Genetic Information Processing > Replication and repair
